Organism: Weissella muntiaci. Proteins placed by automatic annotation (unreviewed entries).

Sub-pathway: D-glyceraldehyde 3-phosphate and acetaldehyde from 2-deoxy-alpha-D-ribose 1-phosphate
Step 2 of 2: deoxyribose-phosphate aldolase (EC 4.1.2.4). Genes: deoC (ESZ50_06780, A0A6C2C4Q6)
  2-deoxy-D-ribose 5-phosphate = D-glyceraldehyde 3-phosphate + acetaldehyde [RHEA:12821]

Pathway: 2-deoxy-D-ribose 1-phosphate degradation (carbohydrate degradation) in Weissella muntiaci.
